TGFBR3 regulates TGF-beta signaling

Organism: Xenopus tropicalis
Source: Reactome R-XTR-9839389

Inferred computationally, by protein orthology, from the curated human pathway; names of forms and residue numbers follow that pathway's proteins.

Evidence (PubMed): 8106553, 11323414, 8391934

Part of: Signaling by TGFBR3

Steps, following the curated links (steps without a link are placed after those that make their inputs):

1. TGFBR3(1-783) binds to TGFB1,TGFB2
Inputs: TGFB1,TGFB2 + TGFBR3(21-851)
Outputs: TGFBR3(1-783):TGFB1,TGFB2
Takes place in: extracellular region
Where:
  TGFB1,TGFB2 = any of TGFB1, TGFB2
  TGFBR3(1-783):TGFB1,TGFB2 = complex of TGFB1,TGFB2, TGFBR3(21-851)
Evidence (PubMed): 8106553
Follows, from another pathway: TGFBR3_mem cleavage by MMPs (in TGFBR3 PTM regulation)

2. TGFB1,TGFB2 bind TGFBR3
Inputs: TGFB1,TGFB2 [extracellular region] + tgfbr3 [plasma membrane]
Outputs: TGFB1,TGFB2:TGFBR3 [plasma membrane]
Negative regulators: TGFBR3(1-783):TGFB1,TGFB2 [extracellular region]
Where:
  TGFB1,TGFB2:TGFBR3 = complex of TGFB1,TGFB2, tgfbr3
Evidence (PubMed): 11278442
Follows, from another pathway: TGFBR3 translocation to plasma membrane (in TGFBR3 PTM regulation)
Leads to: step 3, step 7

3. TGFBR3 complex binds to TGFBR2
Inputs: TGFBR2 + TGFB1,TGFB2:TGFBR3
Outputs: TGFB1,TGFB2:TGFBR3:TGFBR2
Takes place in: plasma membrane
Where:
  TGFB1,TGFB2:TGFBR3:TGFBR2 = complex of TGFBR2, TGFB1,TGFB2:TGFBR3
Evidence (PubMed): 11323414, 8391934
Leads to: step 4

4. TGFBR3 phosphorylation by TGFBR2 complex
Inputs: ATP [cytosol] + TGFB1,TGFB2:TGFBR3:TGFBR2 [plasma membrane]
Outputs: ADP [cytosol] + TGFB1,TGFB2:pTGFBR3:TGFBR2 [plasma membrane]
Catalysed by: TGFB1:TGFBR2:TGFBR1 [plasma membrane], protein serine/threonine kinase activity (active unit: TGFBR2) (EC 2.7.11.-)
Where:
  TGFB1,TGFB2:pTGFBR3:TGFBR2 = complex of TGFB1,TGFB2, tgfbr3, TGFBR2
  TGFB1:TGFBR2:TGFBR1 = complex of TGFBR2 homodimer, Dimeric TGFB1, TGFBR1 homodimer
  TGFBR2 homodimer = complex of 2 TGFBR2
  Dimeric TGFB1 = complex of 2 TGFB1
  TGFBR1 homodimer = complex of 2 TGFBR1
Evidence (PubMed): 12958365
Leads to: step 5

5. TGFBR3 binding to ARRB1/2
Inputs: TGFB1,TGFB2:pTGFBR3:TGFBR2 [plasma membrane] + ARRB [cytosol]
Outputs: pTGFBR3-complex:ARRB [plasma membrane]
Where:
  ARRB = any of ARRB1, ARRB2
  pTGFBR3-complex:ARRB = complex of TGFB1,TGFB2:pTGFBR3:TGFBR2, ARRB
Evidence (PubMed): 12958365
Leads to: step 6

6. Endocytosis of TGFBR3:ARRB complex
Inputs: pTGFBR3-complex:ARRB [plasma membrane]
Outputs: pTGFBR3-complex:ARBB_endo [endocytic vesicle membrane]
Where:
  pTGFBR3-complex:ARBB_endo = complex of TGFB1,TGFB2:pTGFBR3:TGFBR2, ARRB1, ARRB2
Evidence (PubMed): 12958365

7. TGFBR3 binding to GIPC1
Inputs: GIPC1 [cytoplasm] + TGFB1,TGFB2:TGFBR3 [plasma membrane]
Outputs: TGFB1,TGFB2:TGFBR3:GIPC1 [cytoplasmic side of plasma membrane]
Where:
  TGFB1,TGFB2:TGFBR3:GIPC1 = complex of GIPC1, TGFB1,TGFB2:TGFBR3
Evidence (PubMed): 11546783

8. TGFBR3 degradation
Inputs: tgfbr3
Takes place in: plasma membrane
Negative regulators: TGFB1,TGFB2:TGFBR3:GIPC1 [cytoplasmic side of plasma membrane]
Evidence (PubMed): 11546783
Follows, from another pathway: TGFBR3 translocation to plasma membrane (in TGFBR3 PTM regulation)

Genes (8): arrb1, arrb2, gipc1, tgfb1, tgfb2, tgfbr1, tgfbr2, tgfbr3